Pathway: Pantothenate and CoA biosynthesis - Nocardioides aromaticivorans
KEGG pathway naro00770
Organism: Nocardioides aromaticivorans (Prokaryotes > Bacteria > Actinomycetota > Nocardioides)
Derived from the reference map by orthology, which does not show that the pathway is active here.
Class: Metabolism > Metabolism of cofactors and vitamins

[Coenzyme A biosynthesis, pantothenate => CoA (module M00120, complete in this genome)]
Step 1: Pantothenate => D-4'-Phosphopantothenate. ATP + Pantothenate <=> ADP + D-4'-Phosphopantothenate (R03018, EC 2.7.1.33). Catalysed by type I pantothenate kinase: CFH99_19535; type III pantothenate kinase: CFH99_03030.
Step 2: D-4'-Phosphopantothenate => (R)-4'-Phosphopantothenoyl-L-cysteine. CTP + D-4'-Phosphopantothenate + L-Cysteine <=> CMP + Diphosphate + (R)-4'-Phosphopantothenoyl-L-cysteine (R04231, EC 6.3.2.5). Catalysed by phosphopantothenoylcysteine decarboxylase / phosphopantothenate---cysteine ligase: CFH99_13720.
Step 3: (R)-4'-Phosphopantothenoyl-L-cysteine => Pantetheine 4'-phosphate. (R)-4'-Phosphopantothenoyl-L-cysteine <=> Pantetheine 4'-phosphate + CO2 (R03269, EC 4.1.1.36). Catalysed by phosphopantothenoylcysteine decarboxylase / phosphopantothenate---cysteine ligase: CFH99_13720.
Step 4: Pantetheine 4'-phosphate <=> Dephospho-CoA. ATP + Pantetheine 4'-phosphate <=> Diphosphate + Dephospho-CoA (R03035, EC 2.7.7.3). Catalysed by pantetheine-phosphate adenylyltransferase: CFH99_17210.
Step 5: Dephospho-CoA => CoA. ATP + Dephospho-CoA <=> ADP + CoA (R00130, EC 2.7.1.24). Catalysed by dephospho-CoA kinase: CFH99_11210.

[Pantothenate biosynthesis, valine/L-aspartate => pantothenate (module M00119, partly present)]
Step 1: L-Valine <=> 3-Methyl-2-oxobutanoic acid. L-Valine + 2-Oxoglutarate <=> 3-Methyl-2-oxobutanoic acid + L-Glutamate (R01214, EC 2.6.1.42). Catalysed by branched-chain amino acid aminotransferase: CFH99_14105, CFH99_17540.
Step 2: 3-Methyl-2-oxobutanoic acid => 2-Dehydropantoate. 5,10-Methylenetetrahydrofolate + 3-Methyl-2-oxobutanoic acid + H2O <=> Tetrahydrofolate + 2-Dehydropantoate (R01226, EC 2.1.2.11). Catalysed by 3-methyl-2-oxobutanoate hydroxymethyltransferase: panB (CFH99_15410).
Step 3: 2-Dehydropantoate <=> (R)-Pantoate. Reaction R02472. No gene is listed for this step.
Step 4: New starting compound: L-Aspartate => beta-Alanine. L-Aspartate <=> beta-Alanine + CO2 (R00489, EC 4.1.1.11). Catalysed by aspartate 1-decarboxylase: CFH99_03015.
Step 5: (R)-Pantoate + beta-Alanine => Pantothenate. ATP + (R)-Pantoate + beta-Alanine <=> AMP + Diphosphate + Pantothenate (R02473, EC 6.3.2.1). Catalysed by pantoate--beta-alanine ligase: CFH99_03010.

[Further reactions]
3-Aminopropanal => beta-Alanine. 3-Aminopropanal + NAD+ + H2O <=> beta-Alanine + NADH + H+ (R00904, EC 1.2.1.3). Catalysed by aldehyde dehydrogenase (NAD+): CFH99_01505, CFH99_04160, CFH99_18795, CFH99_19310, CFH99_24625.
CoA + Apo-[acyl-carrier protein] => Acyl-carrier protein + Adenosine 3',5'-bisphosphate. CoA + Apo-[acyl-carrier protein] <=> Adenosine 3',5'-bisphosphate + Acyl-carrier protein (R01625, EC 2.7.8.7, 2.7.8.-). Catalysed by holo-[acyl-carrier protein] synthase: CFH99_19525; 4'-phosphopantetheinyl transferase: CFH99_04180.
Pyruvate => (S)-2-Acetolactate. (S)-2-Acetolactate + CO2 <=> 2 Pyruvate (R00226, EC 2.2.1.6). Catalysed by acetolactate synthase I/II/III large subunit: CFH99_17715; acetolactate synthase I/III small subunit: CFH99_17710.
(S)-2-Acetolactate => (R)-2,3-Dihydroxy-3-methylbutanoate. (R)-2,3-Dihydroxy-3-methylbutanoate + NADP+ <=> (S)-2-Acetolactate + NADPH + H+ (R04439, EC 1.1.1.86). Catalysed by ketol-acid reductoisomerase: CFH99_17705.
(R)-2,3-Dihydroxy-3-methylbutanoate => 3-Methyl-2-oxobutanoic acid. (R)-2,3-Dihydroxy-3-methylbutanoate <=> 3-Methyl-2-oxobutanoic acid + H2O (R04441, EC 4.2.1.9). Catalysed by dihydroxy-acid dehydratase: ilvD (CFH99_17755), CFH99_17760.
5,6-Dihydrouracil => 3-Ureidopropionate. 5,6-Dihydrouracil + H2O <=> 3-Ureidopropionate (R02269, EC 3.5.2.2). Catalysed by dihydropyrimidinase: hydA (CFH99_01095).
3-Ureidopropionate => beta-Alanine. 3-Ureidopropionate + H2O <=> beta-Alanine + CO2 + Ammonia (R00905, EC 3.5.1.6). Catalysed by beta-ureidopropionase: CFH99_01090; beta-ureidopropionase / N-carbamoyl-L-amino-acid hydrolase: CFH99_14365.
Pantetheine => Pantetheine 4'-phosphate. ATP + Pantetheine <=> ADP + Pantetheine 4'-phosphate (R02971, EC 2.7.1.33). Catalysed by type I pantothenate kinase: CFH99_19535; type III pantothenate kinase: CFH99_03030.
N-((R)-Pantothenoyl)-L-cysteine => (R)-4'-Phosphopantothenoyl-L-cysteine. ATP + N-((R)-Pantothenoyl)-L-cysteine <=> ADP + (R)-4'-Phosphopantothenoyl-L-cysteine (R04391, EC 2.7.1.33). Catalysed by type I pantothenate kinase: CFH99_19535; type III pantothenate kinase: CFH99_03030.

[Modules complete in this genome]
Valine/isoleucine biosynthesis, pyruvate => valine / 2-oxobutanoate => isoleucine (M00019)
Coenzyme A biosynthesis, pantothenate => CoA (M00120)
